Organism: Heliorestis convoluta. Proteins placed by automatic annotation (unreviewed entries).

Member: UDP-glucose 4-epimerase (EC 5.1.3.2). Genes: galE (FTV88_0462, A0A5Q2MXR1)
  UDP-alpha-D-glucose = UDP-alpha-D-galactose [RHEA:22168]

Pathway: galactose metabolism (carbohydrate metabolism) in Heliorestis convoluta.
